Organism: Homo sapiens
Evidence: text mining, prediction, high-throughput screens or automatic expansion of pathway diagrams; not curated as such by hand

Text-mined or predicted regulation:
WT1 (Wilms tumor protein) induces transcription of [this gene product] [ExTRI; PMID 15184045]
Transcription factors without a cited paper, each regulates transcription of [this gene product]: CEBPA, EGR1, ESR1, ETS1, FOS, GATA2, GATA3, MITF, PRDM14, SOX2, TFAP2C [PAZAR, DoRothEA confidence D]; CEBPB, EP300, HEY1, JUND, SP1 [ENCODE-distal]; CEBPD, FOXK2, TBP, ZNF384, ZNF740, ZNF766 [ReMap, DoRothEA confidence D]; CTCF [ENCODE-proximal, PAZAR, DoRothEA confidence D]; E2F7, FOXK1 [JASPAR, ReMap, DoRothEA confidence C]; FOXA1 [ENCODE-distal, PAZAR, DoRothEA confidence D]; FOXJ2, KMT2A, SP4, ZHX1 [ARACNe-GTEx, ReMap, DoRothEA confidence C]; FOXP1 [PAZAR, ReMap, DoRothEA confidence B]; HNF4A [ENCODE-distal, HOCOMOCO, JASPAR, PAZAR, DoRothEA confidence C]; RAD21 [ENCODE-proximal]

Target: STAG2
Identifier: Q8N3U4
Protein name: Cohesin subunit SA-2